Non-homologous end-joining - Actinomarinicola tropica
KEGG pathway atq03450
Organism: Actinomarinicola tropica (Prokaryotes > Bacteria > Actinomycetota > Actinomarinicola)
Projected from a reference pathway through KEGG orthologs, so not all of it need apply to this organism.
Class: Genetic Information Processing > Replication and repair

Nonhomologous end joining (NHEJ) eliminates DNA double-strand breaks (DSBs) by direct ligation. NHEJ involves binding of the KU heterodimer to double-stranded DNA ends, recruitment of DNA-PKcs (MRX complex in yeast), processing of ends, and recruitment of the DNA ligase IV (LIG4)-XRCC4 complex, which brings about ligation. A recent study shows that bacteria accomplish NHEJ using just two proteins (Ku and DNA ligase), whereas eukaryotes require many factors. NHEJ repairs DSBs at all stages of the cell cycle, bringing about the ligation of two DNA DSBs without the need for sequence homology, and so is error-prone.

## Genes
* GH723_15685: Ku protein [K10979]
* GH723_17110: Ku protein [K10979]
* GH723_13720: ATP-dependent DNA ligase [K01971; EC 6.5.1.1]
